5-phospho-alpha-D-ribose 1-diphosphate biosynthesis in Mucisphaera calidilacus

Class: Metabolic intermediate biosynthesis. Proteins placed by automatic annotation (unreviewed entries).

Sub-pathway: 5-phospho-alpha-D-ribose 1-diphosphate from D-ribose 5-phosphate (route I)
Step 1 of 1: ribose-phosphate diphosphokinase (EC 2.7.6.1). Genes: prs (Pan265_06910, A0A518BV66)
  D-ribose 5-phosphate + ATP = 5-phospho-alpha-D-ribose 1-diphosphate + AMP + H(+) [RHEA:15609]
